Redox Metabolism in Thermomonospora chromogena DSM 43794
Subsystem of EMBL GEMs Thermomonospora chromogena DSM 43794, a genome-scale metabolic model of Thermomonospora chromogena DSM 43794. It holds 6 reactions and 7 genes.
The model file names no subsystems; reactions are grouped by the subsystem or pathway that their identifiers have in BiGG, VMH, KEGG or MetaCyc, so a group may be only a fragment of its pathway.

1. BMNMSHS
   Mycothiol (reduced) + Bimane → 2 H+ + Bimane conjugated mycothiol (mtb)  (cytosol)

2. Cys-1D-myo-inositol 2-deoxy-D-glucopyranoside synthase
   ATP + L-Cysteine + 1D-myo-inositol 2-deoxy-D-glucopyranoside → AMP + 2 H+ + Diphosphate + Cys-1D-myo-inositol 2-deoxy-D-glucopyranoside  (cytosol)
   Genes: WP_093261699.1

3. MYCTR
   Nicotinamide adenine dinucleotide phosphate + 2 Mycothiol (reduced) ⇌ H+ + Nicotinamide adenine dinucleotide phosphate - reduced + Mycothiol (oxidized - dimer)  (cytosol)
   Genes: WP_093264558.1

4. MYCTR2
   Oxidized glutathione + 2 Mycothiol (reduced) ⇌ 2 Reduced glutathione + Mycothiol (oxidized - dimer)  (cytosol)
   Genes: WP_093264558.1

5. Peroxidase (multiple substrates), EC 1.11.1.7
   Hydrogen peroxide + Methanol → Formaldehyde + 2 H2O  (cytosol)
   Genes: WP_093257941.1

6. Aldehyde dehydrogenase  formaldehyde  NAD, EC 1.2.1.46
   Formaldehyde + H2O + Nicotinamide adenine dinucleotide → Formate + 2 H+ + Nicotinamide adenine dinucleotide - reduced  (cytosol)
   Genes: WP_093258884.1 or WP_093261556.1 or WP_093263789.1 or WP_093264197.1